Organism: Brachypodium distachyon
Source: MapMan bin assignment (PLAZA 5.0)

Enzyme MraY (1):
- LOC100823146 (phospho-N-acetylmuramoyl-pentapeptide-transferase homolog)

Enzyme MurG (1):
- LOC100839498 (UDP-N-acetylglucosamine--N-acetylmuramyl-(pentapeptide) pyrophosphoryl-undecaprenol N-acetylglucosamine transferase)

MapMan bin: Cell cycle organisation > organelle division > plastid division > peptidoglycan system > GlcNAc:UDP-N-acetylmuramic acid pentapeptide-PP-undecaprenol formation
Identifier: 13.6.1.8.3
Parent bin: Cell cycle organisation > organelle division > plastid division > peptidoglycan system
Child terms with annotated genes: Cell cycle organisation > organelle division > plastid division > peptidoglycan system > GlcNAc:UDP-N-acetylmuramic acid pentapeptide-PP-undecaprenol formation > enzyme MraY (1); Cell cycle organisation > organelle division > plastid division > peptidoglycan system > GlcNAc:UDP-N-acetylmuramic acid pentapeptide-PP-undecaprenol formation > enzyme MurG (1)
